Lipid IV(A) biosynthesis in Sinorhizobium fredii NGR234

Class: Glycolipid biosynthesis. Proteins placed by automatic annotation (unreviewed entries).

Sub-pathway: lipid IV(A) from (3R)-3-hydroxytetradecanoyl-[acyl-carrier-protein] and UDP-N-acetyl-alpha-D-glucosamine
Step 2 of 6: UDP-3-O-acyl-N-acetylglucosamine deacetylase (EC 3.5.1.108). Genes: lpxC (NGR_c21000, C3MEM2)
  a UDP-3-O-[(3R)-3-hydroxyacyl]-N-acetyl-alpha-D-glucosamine + H2O = a UDP-3-O-[(3R)-3-hydroxyacyl]-alpha-D-glucosamine + acetate [RHEA:67816]
